Gut microbiome atlas model msp_1312: beta-Alanine metabolism
Organism: unclassified Oscillibacter (metagenomic species pangenome msp_1312)
3 reactions.
The model file names no subsystems; reactions are grouped by the subsystem or pathway that their identifiers have in BiGG, VMH, KEGG or MetaCyc, so a group may be only a fragment of its pathway.

1. Malonyl-CoA carboxy-lyase (rxn00174), EC 4.1.1.9
   H+ + Malonyl-CoA => CO2 + Acetyl-CoA  (cytosol)

2. 3-Hydroxypropionyl-CoA hydro-lyase (rxn02181), EC 4.2.1.17
   3-Hydroxypropanoyl-CoA <=> H2O + Acrylyl-CoA  (cytosol)

3. Propanoyl-CoA:(acceptor) 2,3-oxidoreductase (rxn00673), EC 1.3.99.3
   Acrylyl-CoA + FADH2 => FAD + Propionyl-CoA  (cytosol)